Organism: Devosia aurantiaca. Proteins placed by automatic annotation (unreviewed entries).

Sub-pathway: heme A from heme O
Step 1 of 1: heme a synthase (EC 1.17.99.9). Genes: ctaA (G5575_16765, A0A6M1SRB5)
  Fe(II)-heme o + 2 A + H2O = Fe(II)-heme a + 2 AH2 [RHEA:63388]

Pathway: heme A biosynthesis (porphyrin-containing compound metabolism) in Devosia aurantiaca.
